One subsystem of Corynebacterium-Pseudopelargi (paromita98/RECONSTRUCTION-OF-GENOME-SCALE-METABOLIC-MODEL), a genome-scale metabolic model of Corynebacterium pseudopelargi: 3 reactions and 2 genes.

- D-mannose-6-phosphate ⇌ D-fructose-6-phosphate in the cytosol. D-mannose-6-phosphate aldose-ketose-isomerase (EC 5.3.1.8), encoded by NZ_CP033898_1_1817575_1816442. KEGG R00772; MetaNetX MNXR106679.
- D-mannose-6-phosphate ⇌ D-Mannose1-phosphate in the cytosol. D-Mannose 6-phosphate 1,6-phosphomutase (EC 5.4.2.8, 2.7.5.7), encoded by NZ_CP033898_1_1819965_1818673. KEGG R01818; MetaNetX MNXR101729.
- D-mannose-6-phosphate ⇌ 6-O-phosphonato-beta-D-fructofuranose in the cytosol. D-mannose-6-phosphate aldose-ketose-isomerase (EC 5.3.1.8), encoded by NZ_CP033898_1_1817575_1816442.

Subsystem: beta-1,4-D-mannosyl-N-acetyl-D-glucosamine degradation